Organism: Atlantisia rogersi. Proteins placed by automatic annotation (unreviewed entries).

Sub-pathway: N-acetylputrescine from putrescine
Step 1 of 1: diamine N-acetyltransferase (EC 2.3.1.57). Genes: Sat1 (ATLROG_R05611, A0A7L3WAM0)
  an alkane-alpha,omega-diamine + acetyl-CoA = an N-acetylalkane-alpha,omega-diamine + CoA + H(+) [RHEA:11116]
  spermidine + acetyl-CoA = N(1)-acetylspermidine + CoA + H(+) [RHEA:28150]
  spermine + acetyl-CoA = N(1)-acetylspermine + CoA + H(+) [RHEA:33099]

Pathway: putrescine degradation (amine and polyamine degradation) in Atlantisia rogersi.
